# Monobactam biosynthesis - Flavobacterium oreochromis
KEGG pathway foe00261
Organism: Flavobacterium oreochromis (Prokaryotes > Bacteria > Bacteroidota > Flavobacterium)
Genes are placed on KEGG's reference pathway by orthology. The organism may not use every step.
Class: Metabolism > Biosynthesis of other secondary metabolites

Monobactams are beta-lactam antibiotics containing a monocyclic beta-lactam nucleus, which is structurally different from penicillin and cephalosporin core structures with another fused ring. This diagram shows biosynthesis of nocardicin A, a naturally occurring monobactam, via the pentapeptide formed by condensation of L-4-hydroxyphenylglycine (L-pHPG), L-arginine and L-serine. Other naturally occurring monobactams are also shown but the biosynthetic pathway is not yet fully characterized. Sulfazecin and other 3-aminomonobactamic acid derivatives are derived from serine or threonine, and tabtoxinine-beta-lactam is a phytotoxin. Aztreonam, a synthetic monobactam originally isolated as SQ 26,180 from Chromobacterium violaceum, is the first clinically used monobactam.

Reactions:
- L-Aspartate => 4-Phospho-L-aspartate. ATP + L-Aspartate <=> ADP + 4-Phospho-L-aspartate (R00480, EC 2.7.2.4). Catalysed by aspartate kinase: JJC03_02635; bifunctional aspartokinase / homoserine dehydrogenase 1: thrA (JJC03_01985).
- Sulfate => Adenylyl sulfate. ATP + Sulfate <=> Diphosphate + Adenylyl sulfate (R00529, EC 2.7.7.4). Catalysed by sulfate adenylyltransferase subunit 1: JJC03_02035; sulfate adenylyltransferase subunit 2: JJC03_02040.
- (2S,4S)-4-Hydroxy-2,3,4,5-tetrahydrodipicolinate => 2,3,4,5-Tetrahydrodipicolinate. 2,3,4,5-Tetrahydrodipicolinate + NAD+ + H2O <=> (2S,4S)-4-Hydroxy-2,3,4,5-tetrahydrodipicolinate + NADH + H+ (R04198, EC 1.17.1.8). Catalysed by 4-hydroxy-tetrahydrodipicolinate reductase: dapB (JJC03_10460).
- (2S,4S)-4-Hydroxy-2,3,4,5-tetrahydrodipicolinate => 2,3,4,5-Tetrahydrodipicolinate. 2,3,4,5-Tetrahydrodipicolinate + NADP+ + H2O <=> (2S,4S)-4-Hydroxy-2,3,4,5-tetrahydrodipicolinate + NADPH + H+ (R04199, EC 1.17.1.8). Catalysed by 4-hydroxy-tetrahydrodipicolinate reductase: dapB.

Other genes on the map:
- JJC03_14315: aspartate-semialdehyde dehydrogenase [K00133; EC 1.2.1.11]
